Regulon: AALP_AA3G174600 targets
Species: Arabis alpina
Database: PlantRegMap
Method: promoter motif matches that lie in conserved elements or pass the FunTFBS conservation filter

Targets with a functional binding site (FunTFBS) (92):
AALP_AA1G036400, AALP_AA1G071300, AALP_AA1G089200, AALP_AA1G101400, AALP_AA1G113000, AALP_AA1G144800, AALP_AA1G160100, AALP_AA1G214400, AALP_AA1G263300, AALP_AA1G294000, AALP_AA1G330000, AALP_AA2G059000, AALP_AA2G088100, AALP_AA2G089500, AALP_AA2G108500, AALP_AA2G113900, AALP_AA2G133200, AALP_AA2G155700, AALP_AA2G166000, AALP_AA2G250400, AALP_AA3G007500, AALP_AA3G036600, AALP_AA3G091600, AALP_AA3G111600, AALP_AA3G113100,
AALP_AA3G113200, AALP_AA3G114300, AALP_AA3G115800, AALP_AA3G115900, AALP_AA3G141300, AALP_AA3G143100, AALP_AA3G172800, AALP_AA3G207000, AALP_AA3G207100, AALP_AA3G211300, AALP_AA3G255700, AALP_AA3G287100, AALP_AA3G322700, AALP_AA3G326100, AALP_AA3G342000, AALP_AA3G345200, AALP_AA3G358700, AALP_AA4G020600, AALP_AA4G053700, AALP_AA4G066400, AALP_AA4G066500, AALP_AA4G128700, AALP_AA4G194000, AALP_AA4G194100, AALP_AA4G270300,
AALP_AA5G054200, AALP_AA5G084600, AALP_AA5G098400, AALP_AA5G122100, AALP_AA5G167500, AALP_AA5G259800, AALP_AA6G017200, AALP_AA6G047900, AALP_AA6G072200, AALP_AA6G080700, AALP_AA6G083700, AALP_AA6G127200, AALP_AA6G189500, AALP_AA6G191700, AALP_AA6G210800, AALP_AA6G216800, AALP_AA6G226300, AALP_AA6G226900, AALP_AA6G284600, AALP_AA6G332200, AALP_AA7G076400, AALP_AA7G092200, AALP_AA7G110000, AALP_AA7G180800, AALP_AA7G196500,
AALP_AA7G271100, AALP_AA7G276100, AALP_AA8G002800, AALP_AA8G040900, AALP_AA8G041000, AALP_AA8G113500, AALP_AA8G130100, AALP_AA8G276600, AALP_AA8G377900, AALP_AA8G396800, AALP_AA8G405600, AALP_AA8G425300, AALP_AA8G445200, AALP_AA8G493500, AALP_AAs47270U000100, AALP_AAs67532U000900, AALP_AAs75044U000100

Targets with a motif in a conserved element (230):
AALP_AA6G356400, AALP_AA8G376400, AALP_AA8G091600, AALP_AA8G095000, AALP_AA3G027100, AALP_AA4G214600, AALP_AA5G003600, AALP_AA5G072500, AALP_AA5G123300, AALP_AA7G199200, AALP_AA1G260800, AALP_AA1G208100, AALP_AA1G206900, AALP_AA5G280000, AALP_AA5G005100, AALP_AA4G198100, AALP_AA8G151500, AALP_AA5G066900, AALP_AA6G285300, AALP_AA6G272100, AALP_AA1G069100, AALP_AA8G347400, AALP_AA2G056300, AALP_AA1G022700, AALP_AA7G235900,
AALP_AA5G201300, AALP_AA8G249600, AALP_AA6G073500, AALP_AA3G034000, AALP_AA8G161300, AALP_AA7G235100, AALP_AA8G071900, AALP_AA6G003300, AALP_AA2G046200, AALP_AA5G136900, AALP_AA8G394400, AALP_AA4G245100, AALP_AA3G036000, AALP_AA5G035400, AALP_AA5G099500, AALP_AA8G124800, AALP_AA8G094400, AALP_AA6G335100, AALP_AA3G154700, AALP_AA1G034900, AALP_AA6G339100, AALP_AA5G208100, AALP_AA1G099000, AALP_AA5G252600, AALP_AA3G281400,
AALP_AA4G004900, AALP_AA6G328100, AALP_AA5G208000, AALP_AA7G237200, AALP_AA4G018400, AALP_AA8G049600, AALP_AA1G327900, AALP_AA6G247500, AALP_AA8G149500, AALP_AAs66093U000100, AALP_AA3G212400, AALP_AA1G091600, AALP_AA5G024500, AALP_AA1G147800, AALP_AA7G056700, AALP_AA1G053600, AALP_AA8G027600, AALP_AA7G077400, AALP_AA7G097900, AALP_AA1G267900, AALP_AA8G093400, AALP_AA3G171000, SPL4, AALP_AA5G272700, AALP_AA1G117600,
AALP_AA4G226700, AALP_AA5G228800, AALP_AA8G030800, AALP_AA4G132000, AALP_AA1G146500, AALP_AA8G323200, AALP_AA3G068100, AALP_AA1G236800, AALP_AA8G198600, AALP_AA4G211800, AALP_AA4G259900, AALP_AA3G255200, AALP_AA7G226100, AALP_AA8G180500, AALP_AA5G112200, AALP_AA2G186700, AALP_AAs59055U000200, AALP_AA6G357800, AALP_AA1G018400, AALP_AA8G194700, AALP_AA4G200000, AALP_AA8G411900, AALP_AAs61025U000100, AALP_AA4G273000, AALP_AA3G315900,
AALP_AA6G025600, AALP_AA1G018100, AALP_AA5G137800, AALP_AA8G452900, AALP_AA8G128700, AALP_AA1G047600, AALP_AA4G221300, AALP_AA1G230300, AALP_AA5G098000, AALP_AA2G004200, AALP_AA4G218300, AALP_AA4G170400, AALP_AAs71000U000200, AALP_AA1G075000, AALP_AA4G147700, AALP_AA3G105700, AALP_AA7G201200, AALP_AA8G366900, AALP_AA7G224700, AALP_AA7G031200, AALP_AA8G084400, AALP_AA2G134900, AALP_AA6G348600, AALP_AA6G268900, AALP_AA4G162500,
AALP_AA8G314600, AALP_AA7G053600, AALP_AA5G165300, AALP_AA4G080500, AALP_AA8G494000, AALP_AA6G025500, AALP_AA7G117200, AALP_AA8G024500, AALP_AA5G179200, AALP_AA2G121800, AALP_AA1G045800, AALP_AA8G191000, AALP_AA7G104300, AALP_AA3G003100, AALP_AA3G060700, AALP_AA4G190400, AALP_AA8G267500, AALP_AA1G011800, AALP_AA2G189700, AALP_AA1G082100, AALP_AA6G285400, AALP_AA6G349800, AALP_AA3G306500, AALP_AA7G001200, AALP_AA5G272500,
AALP_AA6G308200, AALP_AA8G314700, AALP_AA2G005800, AALP_AA1G144900, AALP_AA1G064700, AALP_AA1G082700, AALP_AA5G023500, AALP_AA6G182000, AALP_AA5G034100, AALP_AA2G094700, AALP_AA5G150800, AALP_AA8G240900, AALP_AA5G117300, AALP_AA6G211700, AALP_AA7G025300, AALP_AA4G180000, AALP_AA1G234400, AALP_AA3G030300, AALP_AA5G049300, AALP_AA1G256400, AALP_AA3G255300, AALP_AA3G132000, AALP_AA8G092300, AALP_AA3G034100, AALP_AA8G003300,
MLO, AALP_AA3G090600, AALP_AA3G215900, AALP_AA7G237300, AALP_AA8G217800, PFK, AALP_AA8G122000, AALP_AA1G288400, AALP_AA8G222600, AALP_AA8G283800, AALP_AA8G195600, AALP_AA6G356500, AALP_AA6G007800, AALP_AA7G273700, AALP_AA7G077000, AALP_AA3G137200, AALP_AA3G119700, COQ6, AALP_AA4G200200, AALP_AA5G216500, AALP_AA1G086200, AALP_AA7G246900, AALP_AA5G277600, AALP_AA8G165700, AALP_AA5G145400,
AALP_AA8G238700, AALP_AA3G024900, AALP_AA7G064000, AALP_AA2G216400, AALP_AA8G370200, AALP_AA8G032000, AALP_AA1G303400, AALP_AA8G452200, AALP_AA1G256000, AALP_AA2G141000, AALP_AA8G165600, AALP_AA1G117700, AALP_AA4G137600, AALP_AA3G276000, AALP_AA8G471600, AALP_AA5G080900, AALP_AA5G171200, AALP_AA2G189500, AALP_AAs50902U000100, AALP_AA3G134900, AALP_AA3G102000, AALP_AA8G299000, AALP_AA8G198000, AALP_AA6G350600, AALP_AA5G260500,
AALP_AA6G273300, AALP_AA8G451000, AALP_AA6G269100, AALP_AAs60861U000100, AALP_AA1G193700
